Teichoic acid biosynthesis - Pyramidobacter sp. YE332
KEGG pathway pyy00552
Organism: Pyramidobacter sp. YE332 (Prokaryotes > Bacteria > Synergistota > Pyramidobacter)
Genes are placed on KEGG's reference pathway by orthology. The organism may not use every step.
Class: Metabolism > Glycan biosynthesis and metabolism

Teichoic acids (TAs) are a class of cell surface glycopolymers found in the cell wall of Gram-positive bacteria. They are anionic polymers consisting of glycerol phosphate (GroP) or ribitol phosphate (RboP) repeat units linked by phosphodiester bonds. There are two types of teichoic acids: wall teichoic acid (WTA), which is attached to peptidoglycan by a disaccharide linkage unit, and lipoteichoic acid (LTA), which is attached to the plasma membrane by the Glc-DAG anchor. The repat units of both WTA and LTA may further be modified by glycosyl residues and/or D-alanine esters, generating structural variations.

## Reactions
- di-trans,poly-cis-Undecaprenyl diphosphate => di-trans,poly-cis-Undecaprenyl phosphate. di-trans,poly-cis-Undecaprenyl diphosphate + H2O <=> di-trans,poly-cis-Undecaprenyl phosphate + Orthophosphate (R05627, EC 3.6.1.27). Catalysed by undecaprenyl-diphosphatase: RAH42_08670.
- UDP-N-acetyl-D-glucosamine + di-trans,poly-cis-Undecaprenyl phosphate => N-Acetyl-alpha-D-glucosaminyl-diphospho-ditrans,octacis-undecaprenol. UDP-N-acetyl-D-glucosamine + di-trans,poly-cis-Undecaprenyl phosphate <=> N-Acetyl-alpha-D-glucosaminyl-diphospho-ditrans,octacis-undecaprenol + UMP (R12859, EC 2.7.8.33). Catalysed by UDP-GlcNAc:undecaprenyl-phosphate/decaprenyl-phosphate GlcNAc-1-phosphate transferase: RAH42_06610.

## Other genes on the map
- RAH42_07500: LCP family protein [K01005; EC 2.7.8.-]
